Phospholipid metabolism in Halalkalibacter wakoensis JCM 9140

Class: Lipid metabolism. Proteins placed by automatic annotation (unreviewed entries).

Member: acyl phosphate:glycerol-3-phosphate acyltransferase (EC 2.3.1.275). Genes: plsY (JCM9140_1065, W4PZI8), plsY (JCM9140_2113, W4Q2B0)
  an acyl phosphate + sn-glycerol 3-phosphate = a 1-acyl-sn-glycero-3-phosphate + phosphate [RHEA:34075]
Member: phosphate acyltransferase (EC 2.3.1.274). Genes: plsX (JCM9140_124, W4PXK7)
  a fatty acyl-[ACP] + phosphate = an acyl phosphate + holo-[ACP] [RHEA:42292]
